KBase model GCF_001006045.1: Transport, Inner Membrane
Organism: Geoglobus ahangari
7 reactions and 14 genes.
The model file names no subsystems; reactions are grouped by the subsystem or pathway that their identifiers have in BiGG, VMH, KEGG or MetaCyc, so a group may be only a fragment of its pathway.

1. Cob(1)alamin transport via ABC system (rxn10147_c0), EC 3.6.3.33
   H2O [cytosol] + ATP [cytosol] + Cbl [extracellular space] → ADP [cytosol] + Phosphate [cytosol] + H+ [cytosol] + Cbl [cytosol]
   Genes: GAH_RS04615 and GAH_RS05590 and GAH_RS05600 and GAH_RS04610

2. nonpolar-amino-acid-transporting ATPase (rxn05161_c0), EC 3.6.3.22
   H2O [cytosol] + ATP [cytosol] + L-Leucine [extracellular space] → ADP [cytosol] + Phosphate [cytosol] + H+ [cytosol] + L-Leucine [cytosol]
   Genes: (GAH_RS07155 and GAH_RS04135) or GAH_RS07145 or (GAH_RS07150 and GAH_RS04140) or (GAH_RS04150 and GAH_RS07140) or GAH_RS04145

3. nonpolar-amino-acid-transporting ATPase (rxn05179_c0), EC 3.6.3.22
   H2O [cytosol] + ATP [cytosol] + L-Isoleucine [extracellular space] → ADP [cytosol] + Phosphate [cytosol] + H+ [cytosol] + L-Isoleucine [cytosol]
   Genes: (GAH_RS07155 and GAH_RS04135) or GAH_RS07145 or (GAH_RS07150 and GAH_RS04140) or (GAH_RS04150 and GAH_RS07140)

4. ATP phosphohydrolase (polar-amino-acid-importing) (rxn05155_c0), EC 3.6.3.21, 7.4.2.1
   H2O [cytosol] + ATP [cytosol] + L-Glutamine [extracellular space] → ADP [cytosol] + Phosphate [cytosol] + L-Glutamine [cytosol] + H+ [cytosol]
   Genes: GAH_RS02340 and GAH_RS02335

5. nonpolar-amino-acid-transporting ATPase (rxn05168_c0), EC 3.6.3.22
   H2O [cytosol] + ATP [cytosol] + L-Valine [extracellular space] → ADP [cytosol] + Phosphate [cytosol] + H+ [cytosol] + L-Valine [cytosol]
   Genes: (GAH_RS07155 and GAH_RS04135) or GAH_RS07145 or (GAH_RS07150 and GAH_RS04140) or (GAH_RS04150 and GAH_RS07140)

6. D-glucose transport via PEP:Pyr PTS (rxn05226_c0)
   D-Glucose [extracellular space] + Phosphoenolpyruvate [cytosol] → Pyruvate [cytosol] + D-glucose-6-phosphate [cytosol]

7. manganese transport in via proton symport (rxn05618_c0), EC 2.A.55.-.-
   Mn2+ [extracellular space] + H+ [extracellular space] → Mn2+ [cytosol] + H+ [cytosol]

Genes: GAH_RS04615, GAH_RS05590, GAH_RS05600, GAH_RS04610, GAH_RS07155, GAH_RS04135, GAH_RS07145, GAH_RS07150, GAH_RS04140, GAH_RS04150, GAH_RS07140, GAH_RS04145, GAH_RS02340, GAH_RS02335